A KEGG organism pathway
Organism: Streptomyces tubercidicus (Prokaryotes > Bacteria > Actinomycetota > Streptomyces)
The steps and any description are KEGG's general ones. This genome's genes are matched to them by orthology.

Reactions
- Dolichyl phosphate D-mannose + [Protein]-L-serine <=> Dolichyl phosphate + G13027 (R07620, EC 2.4.1.109). Catalysed by dolichyl-phosphate-mannose-protein mannosyltransferase: STRTU_004226.

This pathway is Other types of O-glycan biosynthesis - Streptomyces tubercidicus.
KEGG pathway stud00514
Class: Metabolism > Glycan biosynthesis and metabolism
